Starch and sucrose metabolism - Methanohalobium evestigatum
KEGG pathway mev00500
Organism: Methanohalobium evestigatum (Prokaryotes > Archaea > Methanobacteriota > Methanohalobium)
Genes are placed on KEGG's reference pathway by orthology. The organism may not use every step.
Class: Metabolism > Carbohydrate metabolism

Glycogen degradation, glycogen => glucose-6P (module M00855, partly present):
1. Starch => D-Glucose 1-phosphate. Starch + Orthophosphate <=> Amylose + D-Glucose 1-phosphate (R02111, EC 2.4.1.1). Catalysed by glycogen phosphorylase: Metev_0787.
2. D-Glucose 1-phosphate <=> D-Glucose 6-phosphate (R08639, EC 5.4.2.2). Catalysed by phosphomannomutase / phosphoglucomutase: Metev_0128.

Further reactions:
* D-Glucose 6-phosphate <=> D-Fructose 6-phosphate (R00771, EC 5.3.1.9). Catalysed by glucose-6-phosphate isomerase, archaeal: Metev_2076.
* Starch <=> Dextrin + Maltose (R02112, EC 3.2.1.1). Catalysed by alpha-amylase: Metev_1330; alpha-amylase: Metev_1329.
* Maltodextrin => Maltose. Maltodextrin + H2O <=> Maltose (R11262, EC 3.2.1.1). Catalysed by alpha-amylase: Metev_1330; alpha-amylase: Metev_1329.
